MapMan bin: RNA biosynthesis > DNA-binding transcriptional regulation > helix-turn-helix DNA-binding domain > MYB  transcription factor family > R2R3-MYB transcription factor family > subgroup-14 transcription factor
Species: Solanum tuberosum
Database: MapMan bin assignment (Mercator4 v7, UniTato)
Identifier: 14.5.3.9.2.11
Parent bin: RNA biosynthesis > DNA-binding transcriptional regulation > helix-turn-helix DNA-binding domain > MYB  transcription factor family > R2R3-MYB transcription factor family

Genes assigned to this bin (9):
Soltu.DM.06G030290, Soltu.DM.06G006730, Soltu.DM.04G031980, Soltu.DM.12G025640, Soltu.DM.09G005350, Soltu.DM.02G027260, Soltu.DM.09G006830, Soltu.DM.11G022400, Soltu.DM.07G002070
